L-methionine biosynthesis via salvage pathway in Salarias fasciatus

Class: Amino-acid biosynthesis. Proteins placed by automatic annotation (unreviewed entries).

Sub-pathway: S-methyl-5-thio-alpha-D-ribose 1-phosphate from S-methyl-5'-thioadenosine (phosphorylase route)
Step 1 of 1: S-methyl-5'-thioadenosine phosphorylase (EC 2.4.2.28). Genes: mtap (A0A672GUB5)
  S-methyl-5'-thioadenosine + phosphate = 5-(methylsulfanyl)-alpha-D-ribose 1-phosphate + adenine [RHEA:11852]

Sub-pathway: L-methionine from S-methyl-5-thio-alpha-D-ribose 1-phosphate
Step 1 of 6: S-methyl-5-thioribose-1-phosphate isomerase (EC 5.3.1.23). Genes: LOC115390884 (A0A672HDC6)
  5-(methylsulfanyl)-alpha-D-ribose 1-phosphate = 5-(methylsulfanyl)-D-ribulose 1-phosphate [RHEA:19989]
Step 2 of 6: methylthioribulose 1-phosphate dehydratase (EC 4.2.1.109). Genes: apip (A0A672G298)
  5-(methylsulfanyl)-D-ribulose 1-phosphate = 5-methylsulfanyl-2,3-dioxopentyl phosphate + H2O [RHEA:15549]
Step 5 of 6: acireductone dioxygenase (Ni(2+)-requiring) (EC 1.13.11.53); acireductone dioxygenase (Fe(2+)-requiring) (EC 1.13.11.54). Genes: adi1 (A0A672HU09)
  1,2-dihydroxy-5-(methylsulfanyl)pent-1-en-3-one + O2 = 3-(methylsulfanyl)propanoate + CO + formate + 2 H(+) [RHEA:14161]
  1,2-dihydroxy-5-(methylsulfanyl)pent-1-en-3-one + O2 = 4-methylsulfanyl-2-oxobutanoate + formate + 2 H(+) [RHEA:24504]
Step 5 of 6: acireductone dioxygenase (Fe(2+)-requiring) (EC 1.13.11.54); acireductone dioxygenase (Ni(2+)-requiring) (EC 1.13.11.53). Genes: adi1 (A0A672HUZ6)
  1,2-dihydroxy-5-(methylsulfanyl)pent-1-en-3-one + O2 = 4-methylsulfanyl-2-oxobutanoate + formate + 2 H(+) [RHEA:24504]
  1,2-dihydroxy-5-(methylsulfanyl)pent-1-en-3-one + O2 = 3-(methylsulfanyl)propanoate + CO + formate + 2 H(+) [RHEA:14161]
